Clusters of the STRING functional association network
Organism: Halanaerobium congolense
Each line gives the genes, then the name.

SET01574.1, SET01612.1, SET01646.1, SET01676.1, SET02109.1, SET02140.1 -> Mixed, incl. Oxidoreductase activity, acting on X-H and Y-H to form an X-Y bond, and Fatty acid synthesis protein
SET01841.1, SET01869.1, SET01904.1, SET01936.1, SET01964.1 -> Oxidoreductase activity, acting on X-H and Y-H to form an X-Y bond
SES74431.1, SES74455.1, SES74489.1, SES74521.1, SES74550.1, selA, SET02212.1, SET01438.1, selD, SET39986.1 -> Mixed, incl. tRNA wobble uridine modification, and Selenium
selA, SET02212.1, SET01438.1, selD, SET39986.1 -> Selenium, and tRNA wobble uridine modification
SES74431.1, SES74455.1, SES74489.1, SES74521.1, SES74550.1 -> Mixed, incl. Selenide, water dikinase activity, and Malate dehydrogenase (quinone) activity
SET02403.1, SET02439.1, SET49366.1, SET49384.1, SET75901.1, SET75924.1 -> Mixed, incl. Protein-L-isoaspartate(D-aspartate) O-methyltransferase (PCMT), and WYL domain
SES64830.1, SES64183.1, SES64375.1, SES64419.1, ligA, SES77128.1, priA, dinB, SES91098.1, SET05644.1, SET05673.1, SET12083.1, polC, topA, lexA, SET09489.1, SET09517.1, hfq, SET09574.1, miaA, mutL, mutS, miaB, SET09773.1, SET09808.1, SET09860.1, gyrB, SET09935.1, recA, SET19871.1, SET20070.1, SET26175.1, recR, SET26344.1, dnaX, uvrA, uvrB, SET29712.1, SET39277.1, SET39297.1, polA, mutM, mgsA, SET39393.1, gyrA, SET41652.1, gyrB-2, SET40963.1, recF, SET41009.1, SET41048.1, dnaA, SET49295.1, SET52491.1, SET64193.1, mfd, uvrC, SET79317.1 -> Mixed, incl. DNA replication, and DNA damage
SET35239.1, SET35260.1, SET61969.1, SET70374.1, SET70393.1, SET70407.1, SET70427.1, SET70444.1 -> Mixed, incl. DNA synthesis involved in DNA repair, and Bacteriophage abortive infection AbiH
SES64830.1, SES64183.1, SES64375.1, SES64419.1, ligA, SES77128.1, priA, dinB, SES91098.1, SET05644.1, SET05673.1, SET12083.1, polC, topA, lexA, recA, SET19871.1, SET20070.1, SET26175.1, recR, SET26344.1, dnaX, uvrA, uvrB, SET29712.1, SET39277.1, SET39297.1, polA, mutM, mgsA, SET39393.1, gyrA, SET41652.1, gyrB-2, SET40963.1, recF, SET41009.1, SET41048.1, dnaA, SET49295.1, SET52491.1, SET64193.1, mfd, uvrC, SET79317.1 -> DNA replication, and DNA damage
SES64830.1, SES64183.1, SES64375.1, SES64419.1, ligA, SES77128.1, priA, dinB, SES91098.1, SET05644.1, SET05673.1, SET12083.1, polC, topA, lexA, recA, SET19871.1, SET26175.1, recR, SET26344.1, dnaX, uvrA, uvrB, SET29712.1, gyrA, SET41652.1, gyrB-2, SET40963.1, recF, SET41009.1, SET41048.1, dnaA, SET49295.1, SET52491.1, SET64193.1, mfd, uvrC, SET79317.1 -> Mismatch repair, and SOS response
SES63171.1, SES96105.1, SET03335.1, SET03360.1, SET03384.1, SET03402.1, SET03426.1, SET03446.1, SET03508.1, SET03528.1, SET03593.1, SET03621.1, SET03651.1, SET03672.1, SET03699.1, SET03722.1, SET03745.1, SET03772.1, SET03791.1, SET03817.1, SET03842.1, SET03871.1, SET35521.1, SET35536.1, SET35556.1, SET35623.1, SET35643.1, SET35662.1, SET35681.1, SET35703.1, SET35715.1, SET35739.1, SET35794.1, SET35833.1, SET35855.1, SET48707.1, SET48729.1, SET48753.1, SET49254.1, SET48433.1, SET48461.1, SET48541.1, SET48561.1, SET48585.1, SET48616.1, SET48647.1, SET48676.1, SET56515.1 -> Mixed, incl. DNA modification, and Rescue of stalled ribosome
SES63171.1, SES96105.1, SET03335.1, SET03360.1, SET03384.1, SET03402.1, SET03426.1, SET03446.1, SET03508.1, SET03528.1, SET03593.1, SET03621.1, SET03651.1, SET03672.1, SET03699.1, SET03722.1, SET03745.1, SET03772.1, SET03791.1, SET03817.1, SET03842.1, SET03871.1, SET48707.1, SET48729.1, SET48753.1, SET49254.1, SET48433.1, SET48461.1, SET48541.1, SET48561.1, SET48585.1, SET48616.1, SET48647.1, SET48676.1, SET56515.1 -> Mixed, incl. DNA modification, and Rescue of stalled ribosome
SES63171.1, SES96105.1, SET03335.1, SET03360.1, SET03384.1, SET03402.1, SET03426.1, SET03446.1, SET03508.1, SET03528.1, SET03593.1, SET03621.1, SET03651.1, SET03672.1, SET03699.1, SET03722.1, SET03745.1, SET03772.1, SET03791.1, SET03817.1, SET03842.1, SET03871.1, SET49254.1, SET48541.1, SET48561.1, SET48616.1, SET48647.1, SET56515.1 -> Mixed, incl. Rescue of stalled ribosome, and DNA modification
SES64830.1, SES64183.1, priA, SES91098.1, polC, SET26175.1, recR, SET26344.1, dnaX, gyrA, SET41652.1, gyrB-2, SET40963.1, recF, SET41009.1, SET41048.1, dnaA, SET52491.1, SET79317.1 -> Homologous recombination, and DNA topoisomerase, type IIA-like domain superfamily
SES63171.1, SES96105.1, SET03446.1, SET03508.1, SET03528.1, SET03593.1, SET03621.1, SET03651.1, SET03672.1, SET03699.1, SET03722.1, SET03745.1, SET03772.1, SET03791.1, SET03817.1, SET03842.1, SET03871.1, SET49254.1, SET48541.1, SET48561.1, SET48616.1, SET48647.1, SET56515.1 -> Mixed, incl. Rescue of stalled ribosome, and DNA modification
SET03446.1, SET03508.1, SET03528.1, SET03593.1, SET03621.1, SET03651.1, SET48541.1, SET48561.1, SET48616.1, SET48647.1 -> Mixed, incl. PglZ domain, and Rescue of stalled ribosome
SET03446.1, SET03508.1, SET03528.1, SET03593.1, SET03651.1 -> Mixed, incl. N-6 DNA Methylase, and Rescue of stalled ribosome
SES64830.1, SES64183.1, priA, SES91098.1, polC, SET26175.1, recR, SET26344.1, dnaX, SET41652.1, SET52491.1, SET79317.1 -> Mixed, incl. DNA-directed DNA polymerase activity, and Single-strand binding protein family
SET03772.1, SET03791.1, SET03817.1, SET03842.1, SET03871.1 -> Mixed, incl. Restriction endodeoxyribonuclease activity, and Cardiolipin metabolic process
SES64830.1, polC, SET26175.1, dnaX, SET79317.1 -> DNA polymerase complex, and Helix-hairpin-helix motif
SET03335.1, SET03360.1, SET03384.1, SET03402.1, SET03426.1 -> Mixed, incl. AAA domain, and DNA helicase complex
SET48707.1, SET48433.1, SET48461.1, SET48585.1, SET48676.1 -> Mixed, incl. Bacterial-type flagellum organization
SET35521.1, SET35536.1, SET35556.1, SET35623.1, SET35643.1, SET35662.1, SET35681.1, SET35703.1, SET35715.1, SET35739.1, SET35794.1, SET35833.1, SET35855.1 -> Mixed, incl. DNA modification, and YgjP-like, metallopeptidase domain
SET35536.1, SET35556.1, SET35623.1, SET35643.1, SET35662.1, SET35681.1, SET35703.1 -> Mixed, incl. DNA restriction-modification system, and N-6 DNA Methylase
SET02595.1, SET02641.1, SET02672.1, SET02716.1, SET02749.1, SET02785.1, SET02813.1, SET02841.1, SET02866.1, SET03028.1, SET03082.1, SET03172.1, SET03238.1, SET03270.1 -> Mixed, incl. DNA modification, and HIT domain
SET02595.1, SET02641.1, SET02672.1, SET02716.1, SET02749.1, SET02785.1, SET02813.1 -> Mixed, incl. HIT domain, and PLD-like domain
SET03028.1, SET03082.1, SET03172.1, SET03238.1, SET03270.1 -> DNA alkylation, and Restriction endodeoxyribonuclease activity
SES85660.1, SET04157.1, SET16389.1, SET35814.1, SET42042.1, SET42074.1, SET42146.1, SET42174.1, SET42198.1, SET42230.1, SET42255.1, SET42280.1, SET55892.1, SET55917.1, SET55941.1, SET55961.1, SET56016.1, SET56043.1, SET56075.1, SET56098.1, SET56116.1, SET61991.1, SET62040.1, SET62085.1, SET66893.1, SET66910.1, SET71019.1, SET71034.1, SET71965.1, SET71982.1, SET71999.1, SET72017.1, SET72036.1, SET72054.1, SET76577.1, vapC, SET83499.1, SET83519.1, SET83544.1, SET83578.1, SET83643.1, SET83666.1, SET83229.1, SET83294.1, SET83315.1, SET83338.1, SET86706.1, SET86722.1, SET87216.1, SET87320.1 -> Mixed, incl. Nucleotidyltransferase domain, and Primosome complex
SES85660.1, SET04157.1, SET16389.1, SET35814.1, SET42042.1, SET42074.1, SET42146.1, SET42174.1, SET42198.1, SET42230.1, SET42255.1, SET42280.1, SET61991.1, SET62040.1, SET62085.1, SET66893.1, SET66910.1, SET71019.1, SET71034.1, SET71965.1, SET71982.1, SET71999.1, SET72017.1, SET72036.1, SET72054.1, SET76577.1, vapC, SET83499.1, SET83519.1, SET83544.1, SET83578.1, SET83643.1, SET83666.1, SET83229.1, SET83294.1, SET83315.1, SET83338.1, SET86706.1, SET86722.1, SET87216.1, SET87320.1 -> Mixed, incl. Nucleotidyltransferase domain, and Primosome complex
SES85660.1, SET04157.1, SET16389.1, SET35814.1, SET42042.1, SET42074.1, SET42146.1, SET42174.1, SET42198.1, SET42230.1, SET42255.1, SET42280.1, SET61991.1, SET71019.1, SET71034.1, SET71965.1, SET76577.1, vapC, SET83499.1, SET83519.1, SET83544.1, SET83643.1, SET83666.1, SET83229.1, SET83294.1, SET83315.1, SET83338.1, SET86706.1, SET86722.1 -> Mixed, incl. Primosome complex, and Ribonuclease HepT-like
SES85660.1, SET04157.1, SET16389.1, SET35814.1, SET61991.1, SET71019.1, SET71034.1, SET71965.1, SET76577.1, vapC, SET83499.1, SET83519.1, SET83544.1, SET83229.1, SET83294.1, SET83315.1, SET83338.1, SET86706.1, SET86722.1 -> Mixed, incl. Predicted AAA-ATPase, and AAA-like domain
SES85660.1, SET04157.1, SET16389.1, SET35814.1, SET61991.1, SET71019.1, SET71034.1, SET71965.1, SET76577.1, SET83229.1, SET86706.1, SET86722.1 -> Mixed, incl. Predicted AAA-ATPase, and AAA-like domain
SET04157.1, SET35814.1, SET61991.1, SET71019.1, SET71034.1 -> Predicted AAA-ATPase, and AAA-like domain
SES85660.1, SET16389.1, SET76577.1, SET86706.1, SET86722.1 -> Mixed, incl. Sulfotransferase family, and Ribbon-helix-helix protein, copG family
SET42042.1, SET42074.1, SET42146.1, SET42174.1, SET83643.1, SET83666.1 -> Ribonuclease HepT-like, and Polymerase beta, nucleotidyltransferase
SET66893.1, SET66910.1, SET71982.1, SET71999.1, SET72017.1, SET72036.1, SET72054.1, SET87320.1 -> Mixed, incl. Transcription cis-regulatory region binding, and YgjP-like, metallopeptidase domain
SET56016.1, SET56043.1, SET56075.1, SET56098.1, SET56116.1 -> Mixed, incl. PD-(D/E)XK nuclease transposase sub-family, and Endonuclease activity
SES65414.1, SES65496.1, SES65508.1, SES68298.1, SES64394.1, SES82158.1, SES82180.1, SES80815.1, SES80837.1, SES80988.1, SES90537.1, SES89722.1, SES92401.1, SET05994.1, SET03202.1, SET03287.1, SET03915.1, SET04477.1, SET04547.1, SET04572.1, SET04594.1, SET04619.1, SET47331.1, SET47363.1, SET47387.1, SET47413.1, SET48806.1, SET48417.1, SET49601.1, SET61948.1, SET65626.1, SET66254.1, SET66276.1, SET66333.1, SET67100.1, SET67144.1, SET76506.1, SET76542.1, SET76560.1, SET79622.1, SET79637.1, SET79652.1, SET79667.1, SET80676.1, SET81433.1, SET81491.1, SET81516.1, SET81535.1, SET81557.1, SET81581.1, SET81595.1, SET81620.1, SET86844.1, SET86736.1, SET86751.1, SET86767.1, SET86781.1, SET86805.1 -> Mixed, incl. DNA integration, and Transposition
SES65414.1, SES65496.1, SES65508.1, SES68298.1, SES82158.1, SES82180.1, SES80815.1, SES80837.1, SES80988.1, SES90537.1, SES89722.1, SES92401.1, SET05994.1, SET03202.1, SET03915.1, SET04477.1, SET04547.1, SET04572.1, SET04594.1, SET04619.1, SET47331.1, SET47363.1, SET47387.1, SET47413.1, SET48806.1, SET49601.1, SET61948.1, SET65626.1, SET66254.1, SET66276.1, SET66333.1, SET67100.1, SET67144.1, SET76506.1, SET76542.1, SET76560.1, SET79622.1, SET79637.1, SET79652.1, SET79667.1, SET80676.1, SET81433.1, SET81491.1, SET86767.1, SET86781.1, SET86805.1 -> Mixed, incl. DNA integration, and Transposition
SES65414.1, SES65496.1, SES65508.1, SES68298.1, SES82158.1, SES82180.1, SES90537.1, SES89722.1, SES92401.1, SET05994.1, SET03202.1, SET03915.1, SET04477.1, SET04547.1, SET04572.1, SET04594.1, SET04619.1, SET47331.1, SET47363.1, SET47387.1, SET47413.1, SET49601.1, SET61948.1, SET65626.1, SET66254.1, SET66276.1, SET66333.1, SET67100.1, SET67144.1, SET76506.1, SET76542.1, SET76560.1, SET80676.1, SET86767.1, SET86781.1, SET86805.1 -> Mixed, incl. Pfam phage integrase family, and DEDD transposase family
